Pathway: Peptidoglycan biosynthesis - Vibrio astriarenae
KEGG pathway vas00550
Organism: Vibrio astriarenae (Prokaryotes > Bacteria > other Gammaproteobacteria > Vibrio)
Genes are placed on KEGG's reference pathway by orthology. The organism may not use every step.
Class: Metabolism > Glycan biosynthesis and metabolism

[Reactions]
UDP-N-acetyl-alpha-D-glucosamine => UDP-N-acetyl-3-(1-carboxyvinyl)-D-glucosamine. Phosphoenolpyruvate + UDP-N-acetyl-alpha-D-glucosamine <=> UDP-N-acetyl-3-(1-carboxyvinyl)-D-glucosamine + Orthophosphate (R00660, EC 2.5.1.7). Catalysed by UDP-N-acetylglucosamine 1-carboxyvinyltransferase: murA (GT360_02005).
UDP-N-acetyl-3-(1-carboxyvinyl)-D-glucosamine => UDP-N-acetylmuramate. UDP-N-acetylmuramate + NAD+ <=> UDP-N-acetyl-3-(1-carboxyvinyl)-D-glucosamine + NADH + H+ (R03191, EC 1.3.1.98). Catalysed by UDP-N-acetylmuramate dehydrogenase: murB (GT360_01270).
UDP-N-acetylmuramate => UDP-N-acetylmuramoyl-L-alanine. ATP + UDP-N-acetylmuramate + L-Alanine <=> ADP + Orthophosphate + UDP-N-acetylmuramoyl-L-alanine (R03193, EC 6.3.2.8). Catalysed by UDP-N-acetylmuramate--alanine ligase: murC (GT360_02860).
UDP-N-acetylmuramoyl-L-alanine => UDP-N-acetylmuramoyl-L-alanyl-D-glutamate. ATP + UDP-N-acetylmuramoyl-L-alanine + D-Glutamate <=> ADP + Orthophosphate + UDP-N-acetylmuramoyl-L-alanyl-D-glutamate (R02783, EC 6.3.2.9). Catalysed by UDP-N-acetylmuramoylalanine--D-glutamate ligase: GT360_02845.
UDP-N-acetylmuramoyl-L-alanyl-gamma-D-glutamyl-L-lysine + D-Alanyl-D-alanine => UDPMurNAc(oyl-L-Ala-D-gamma-Glu-L-Lys-D-Ala-D-Ala). ATP + UDP-N-acetylmuramoyl-L-alanyl-gamma-D-glutamyl-L-lysine + D-Alanyl-D-alanine <=> ADP + Orthophosphate + UDPMurNAc(oyl-L-Ala-D-gamma-Glu-L-Lys-D-Ala-D-Ala) (R04573, EC 6.3.2.10). Catalysed by UDP-N-acetylmuramoyl-tripeptide--D-alanyl-D-alanine ligase: murF (GT360_02835).
UDPMurNAc(oyl-L-Ala-D-gamma-Glu-L-Lys-D-Ala-D-Ala) + di-trans,poly-cis-Undecaprenyl phosphate => MurAc(oyl-L-Ala-D-gamma-Glu-L-Lys-D-Ala-D-Ala)-diphospho-undecaprenol. UDPMurNAc(oyl-L-Ala-D-gamma-Glu-L-Lys-D-Ala-D-Ala) + di-trans,poly-cis-Undecaprenyl phosphate <=> UMP + MurAc(oyl-L-Ala-D-gamma-Glu-L-Lys-D-Ala-D-Ala)-diphospho-undecaprenol (R05629, EC 2.7.8.13). Catalysed by phospho-N-acetylmuramoyl-pentapeptide-transferase: mraY (GT360_02840).
MurAc(oyl-L-Ala-D-gamma-Glu-L-Lys-D-Ala-D-Ala)-diphospho-undecaprenol => Undecaprenyl-diphospho-N-acetylmuramoyl-(N-acetylglucosamine)-L-alanyl-gamma-D-glutamyl-L-lysyl-D-alanyl-D-alanine. MurAc(oyl-L-Ala-D-gamma-Glu-L-Lys-D-Ala-D-Ala)-diphospho-undecaprenol + UDP-N-acetyl-alpha-D-glucosamine <=> Undecaprenyl-diphospho-N-acetylmuramoyl-(N-acetylglucosamine)-L-alanyl-gamma-D-glutamyl-L-lysyl-D-alanyl-D-alanine + UDP (R05662, EC 2.4.1.227). Catalysed by UDP-N-acetylglucosamine--N-acetylmuramyl-(pentapeptide) pyrophosphoryl-undecaprenol N-acetylglucosamine transferase: murG (GT360_02855).
UDP-N-acetylmuramoyl-L-alanyl-D-glutamate => UDP-N-acetylmuramoyl-L-alanyl-gamma-D-glutamyl-meso-2,6-diaminopimelate. ATP + UDP-N-acetylmuramoyl-L-alanyl-D-glutamate + meso-2,6-Diaminoheptanedioate <=> ADP + Orthophosphate + UDP-N-acetylmuramoyl-L-alanyl-gamma-D-glutamyl-meso-2,6-diaminopimelate (R02788, EC 6.3.2.13). Catalysed by UDP-N-acetylmuramoyl-L-alanyl-D-glutamate--2,6-diaminopimelate ligase: murE (GT360_02830).
UDP-N-acetylmuramoyl-L-alanyl-gamma-D-glutamyl-meso-2,6-diaminopimelate + D-Alanyl-D-alanine => UDP-N-acetylmuramoyl-L-alanyl-D-glutamyl-6-carboxy-L-lysyl-D-alanyl-D-alanine. ATP + UDP-N-acetylmuramoyl-L-alanyl-gamma-D-glutamyl-meso-2,6-diaminopimelate + D-Alanyl-D-alanine <=> ADP + Orthophosphate + UDP-N-acetylmuramoyl-L-alanyl-D-glutamyl-6-carboxy-L-lysyl-D-alanyl-D-alanine (R04617, EC 6.3.2.10). Catalysed by UDP-N-acetylmuramoyl-tripeptide--D-alanyl-D-alanine ligase: murF.
UDP-N-acetylmuramoyl-L-alanyl-D-glutamyl-6-carboxy-L-lysyl-D-alanyl-D-alanine + di-trans,poly-cis-Undecaprenyl phosphate => Undecaprenyl-diphospho-N-acetylmuramoyl-L-alanyl-D-glutamyl-meso-2,6-diaminopimeloyl-D-alanyl-D-alanine. UDP-N-acetylmuramoyl-L-alanyl-D-glutamyl-6-carboxy-L-lysyl-D-alanyl-D-alanine + di-trans,poly-cis-Undecaprenyl phosphate <=> UMP + Undecaprenyl-diphospho-N-acetylmuramoyl-L-alanyl-D-glutamyl-meso-2,6-diaminopimeloyl-D-alanyl-D-alanine (R05630, EC 2.7.8.13). Catalysed by phospho-N-acetylmuramoyl-pentapeptide-transferase: mraY.
Undecaprenyl-diphospho-N-acetylmuramoyl-L-alanyl-D-glutamyl-meso-2,6-diaminopimeloyl-D-alanyl-D-alanine => Undecaprenyl-diphospho-N-acetylmuramoyl-(N-acetylglucosamine)-L-alanyl-D-glutamyl-meso-2,6-diaminopimeloyl-D-alanyl-D-alanine. Undecaprenyl-diphospho-N-acetylmuramoyl-L-alanyl-D-glutamyl-meso-2,6-diaminopimeloyl-D-alanyl-D-alanine + UDP-N-acetyl-alpha-D-glucosamine <=> Undecaprenyl-diphospho-N-acetylmuramoyl-(N-acetylglucosamine)-L-alanyl-D-glutamyl-meso-2,6-diaminopimeloyl-D-alanyl-D-alanine + UDP (R05032, EC 2.4.1.227). Catalysed by UDP-N-acetylglucosamine--N-acetylmuramyl-(pentapeptide) pyrophosphoryl-undecaprenol N-acetylglucosamine transferase: murG.
UDP-N-acetyl-3-(1-carboxyvinyl)-D-glucosamine => UDP-N-acetylmuramate. UDP-N-acetylmuramate + NADP+ <=> UDP-N-acetyl-3-(1-carboxyvinyl)-D-glucosamine + NADPH + H+ (R03192, EC 1.3.1.98). Catalysed by UDP-N-acetylmuramate dehydrogenase: murB.
D-Alanine <=> D-Alanyl-D-alanine. ATP + 2 D-Alanine <=> ADP + Orthophosphate + D-Alanyl-D-alanine (R01150, EC 6.3.2.4). Catalysed by D-alanine-D-alanine ligase: GT360_17105.
trans,trans-Farnesyl diphosphate => di-trans,poly-cis-Undecaprenyl diphosphate. trans,trans-Farnesyl diphosphate + 8 Isopentenyl diphosphate <=> di-trans,poly-cis-Undecaprenyl diphosphate + 8 Diphosphate (R06447, EC 2.5.1.31). Catalysed by undecaprenyl diphosphate synthase: GT360_10890.
di-trans,poly-cis-Undecaprenyl diphosphate => di-trans,poly-cis-Undecaprenyl phosphate. di-trans,poly-cis-Undecaprenyl diphosphate + H2O <=> di-trans,poly-cis-Undecaprenyl phosphate + Orthophosphate (R05627, EC 3.6.1.27). Catalysed by undecaprenyl-diphosphatase: GT360_12375; undecaprenyl-diphosphatase: GT360_02455.

[Other genes on the map]
GT360_13325: PBP1A family penicillin-binding protein [K05366; EC 2.4.99.28, 3.4.16.4]
mrcB (GT360_11995): penicillin-binding protein 1B [K05365; EC 2.4.99.28, 3.4.16.4]
mrcB (GT360_18385): penicillin-binding protein 1B [K05365; EC 2.4.99.28, 3.4.16.4]
mrdA (GT360_03945): penicillin-binding protein 2 [K05515; EC 3.4.16.4]
GT360_02825: peptidoglycan glycosyltransferase FtsI [K03587; EC 3.4.16.4]
GT360_03930: D-alanyl-D-alanine carboxypeptidase [K07258; EC 3.4.16.4]
GT360_14745: D-alanyl-D-alanine carboxypeptidase [K07258; EC 3.4.16.4]
GT360_20365: D-alanyl-D-alanine carboxypeptidase [K07258; EC 3.4.16.4]
dacB (GT360_11835): serine-type D-Ala-D-Ala carboxypeptidase [K07259; EC 3.4.16.4, 3.4.21.-]
